One subsystem of AGORA2 Paeniclostridium sordellii AF05 25, a genome-scale metabolic model of Paeniclostridium sordellii AF05 25, version 2.01: 37 reactions and 22 genes.
Reactions are grouped by the subsystem they have in other AGORA2 strains.

1. CDP-glycerol polyglycerophosphate glycerophosphotransferase
   N-Acetyl-beta-D-mannosaminyl-1,4-N-acetyl-D- glucosaminyldiphosphoundecaprenol + 45 CDPglycerol <=> 45 CMP + 45 H+ + Prenol-45n teichoic acid  (cytoplasm)

2. D-alanine-polyphosphoribitol ligase
   45 D-alanine + 45 ATP + Prenol-45n teichoic acid => 45 AMP + 45 H2O + 45 Diphosphate + Prenol-45n teichoic acid-alanine substituted  (cytoplasm)
   Genes: Paeniclostridium_sordellii_AF05_25__.RAST.CDS.949 and Paeniclostridium_sordellii_AF05_25__.RAST.CDS.953 and Paeniclostridium_sordellii_AF05_25__.RAST.CDS.951 and Paeniclostridium_sordellii_AF05_25__.RAST.CDS.950

3. Teichoic acid D-alanine substituted export
   Peptidoglycan polymer (n-1 subunits) + Prenol-45n teichoic acid-alanine substituted <=> glycerol teichoic acid (n=45), linked, D-ala substituted + Undecaprenyl phosphate  (cytoplasm)

4. UDP-N-acetylglucosamine:undecaprenylphosphate N-acetylglucosamine -1-phosphate transferase, EC 2.7.8.33
   UDP-N-acetyl-alpha-D-glucosamine(2-) + Undecaprenyl phosphate => UMP + Undecaprenyl diphospho N-acetyl-glucosamine  (cytoplasm)

5. Minor teichoic acid synthesis (n=30)
   H2O + 30 UDP-N-acetyl-D-galactosamine(2-) + 30 UDPglucose <=> minor teichoic acid (acetylgalactosamine glucose phosphate, n=30) + 30 UDP + 30 UMP  (cytoplasm)

6. teichuronic acid n=45 unlinked GalNAc-GlcA repeated
   45 UDP-N-acetyl-D-galactosamine(2-) + 45 UDP-D-glucuronate <=> 45 H+ + teichuronic acid (GlcA + GalNac, 45 repeating unit) + 45 UDP + 45 UMP  (cytoplasm)
   Genes: unknown genes and Paeniclostridium_sordellii_AF05_25__.RAST.CDS.2329 and unknown genes

7. phospho-N-acetylmuramoyl-pentapeptide-transferase (gamma-glutamate), EC 2.7.8.13
   UDP-N-acetylmuramoyl-L-alanyl-gamma-D-glutamyl-L-lysyl-D-alanyl-D-alanine + Undecaprenyl phosphate => Undecaprenyl-diphospho-N-acetylmuramoyl-L-alanyl-gamma-D-glutamyl-L-lysyl-D-alanyl-D-alanine + UMP  (cytoplasm)
   Genes: Paeniclostridium_sordellii_AF05_25__.RAST.CDS.124

8. UDP-N-acetylglucosamine-N-acetylmuramyl-(pentapeptide)pyrophosphoryl-undecaprenol N-acetylglucosamine transferase, EC 2.4.1.227
   Undecaprenyl-diphospho-N-acetylmuramoyl-L-alanyl-gamma-D-glutamyl-L-lysyl-D-alanyl-D-alanine + UDP-N-acetyl-alpha-D-glucosamine(2-) => H+ + Undecaprenyl-diphospho-N-acetylmuramoyl-(N-acetylglucosamine)-L-alanyl-gamma-D-glutamyl-L-lysyl-D-alanyl-D-alanine + UDP  (cytoplasm)
   Genes: Paeniclostridium_sordellii_AF05_25__.RAST.CDS.121

9. phospho-N-acetylmuramoyl-pentapeptide-transferase (meso-2,6-diaminopimelate), EC 2.7.8.13
   Undecaprenyl phosphate + UDP-N-acetylmuramoyl-L-alanyl-D-glutamyl-meso-2,6-diaminopimeloyl-D-alanyl-D-alanine => Undecaprenyl-diphospho-N-acetylmuramoyl-L-alanyl-D-glutamyl-meso-2,6-diaminopimeloyl-D-alanyl-D-alanine + UMP  (cytoplasm)
   Genes: Paeniclostridium_sordellii_AF05_25__.RAST.CDS.124

10. UDP-N-acetylglucosamine-N-acetylmuramyl-(pentapeptide)pyrophosphoryl-undecaprenol N-acetylglucosamine transferase, EC 2.4.1.227
   UDP-N-acetyl-alpha-D-glucosamine(2-) + Undecaprenyl-diphospho-N-acetylmuramoyl-L-alanyl-D-glutamyl-meso-2,6-diaminopimeloyl-D-alanyl-D-alanine => H+ + Undecaprenyl-diphospho-N-acetylmuramoyl-(N-acetylglucosamine)-L-ala-D-glu-meso-2,6-diaminopimeloyl-D-ala-D-ala + UDP  (cytoplasm)
   Genes: Paeniclostridium_sordellii_AF05_25__.RAST.CDS.121

11. Peptidoglycan subunit synthesis
   Peptidoglycan polymer (n-1 subunits) + H+ + Undecaprenyl-diphospho-N-acetylmuramoyl-(N-acetylglucosamine)-L-ala-D-glu-meso-2,6-diaminopimeloyl-D-ala-D-ala => Peptidoglycan polymer (n subunits) + CO2 + Undecaprenyl diphosphate  (cytoplasm)
   Genes: Paeniclostridium_sordellii_AF05_25__.RAST.CDS.2765 or Paeniclostridium_sordellii_AF05_25__.RAST.CDS.3090 or Paeniclostridium_sordellii_AF05_25__.RAST.CDS.663

12. undecaprenyl-diphosphatase, EC 3.6.1.27
   H2O + Undecaprenyl diphosphate => H+ + phosphate + Undecaprenyl phosphate  (cytoplasm)
   Genes: Paeniclostridium_sordellii_AF05_25__.RAST.CDS.1891

13. Teichoic acid glucose substituted export
   Peptidoglycan polymer (n-1 subunits) + Prenol-45n teichoic acid-glucose substituted <=> glycerol teichoic acid (n=45), linked, glucose substituted + Undecaprenyl phosphate  (cytoplasm)

14. Teichoic acid unsubstituted export
   Peptidoglycan polymer (n-1 subunits) + Prenol-45n teichoic acid <=> glycerol teichoic acid (n=45), linked, unsubstituted + Undecaprenyl phosphate  (cytoplasm)

15. Polyglycerol-phosphate alpha-glucosyltransferase
   Prenol-45n teichoic acid + 45 UDPglucose <=> 45 H+ + Prenol-45n teichoic acid-glucose substituted + 45 UDP  (cytoplasm)

16. glucosamine-1-phosphate N-acetyltransferase, EC 2.3.1.157
   Acetyl-CoA + D-Glucosamine 1-phosphate => N-Acetyl-D-glucosamine 1-phosphate + CoA + H+  (cytoplasm)
   Genes: Paeniclostridium_sordellii_AF05_25__.RAST.CDS.839 and Paeniclostridium_sordellii_AF05_25__.RAST.CDS.839

17. 3-hydroxybutyryl-CoA dehydrogenase, EC 1.1.1.157
   3-hydroxyadipyl-CoA + NAD+ => 2 H+ + NADH + 3-Oxoadipyl-CoA  (cytoplasm)

18. Hexadecanoyl(palmitoyl)-glycerol-3-phosphate O-acyltransferase
   Glycerol 3-phosphate + fa6coa,Iso-C16:0 CoA Isohexadecanoyl-CoA <=> 1-hexadecanoyl-sn-glycerol 3-phosphate + CoA  (cytoplasm)
   Genes: Paeniclostridium_sordellii_AF05_25__.RAST.CDS.100 and Paeniclostridium_sordellii_AF05_25__.RAST.CDS.47

19. phosphoglucosamine mutase, EC 5.4.2.10
   D-Glucosamine 1-phosphate <=> D-Glucosamine 6-phosphate  (cytoplasm)
   Genes: Paeniclostridium_sordellii_AF05_25__.RAST.CDS.197

20. Stearoyl-glycerol-3-phosphate O-acyltransferase
   Glycerol 3-phosphate + Stearoyl-CoA (n-C18:0CoA) => 1-octadecanoyl-sn-glycerol 3-phosphate + CoA  (cytoplasm)
   Genes: Paeniclostridium_sordellii_AF05_25__.RAST.CDS.47 and Paeniclostridium_sordellii_AF05_25__.RAST.CDS.100

21. Tetradecanoyl-CoA(myristoyl)-glycerol-3-phosphate O-acyltransferase
   Glycerol 3-phosphate + Tetradecanoyl-CoA (n-C14:0CoA) <=> 1-tetradecanoyl-sn-glycerol 3-phosphate + CoA  (cytoplasm)
   Genes: Paeniclostridium_sordellii_AF05_25__.RAST.CDS.47 and Paeniclostridium_sordellii_AF05_25__.RAST.CDS.100

22. Myristoyl-lipoteichoic acid synthesis n=24 unlinked D-alanine substituted
   24 D-alanine + 24 ATP + Myristoyllipoteichoic acid (n=24), linked, unsubstituted => 24 AMP + 24 H2O + Myristoyllipoteichoic acid (n=24), linked, D-alanine substituted + 24 Diphosphate  (cytoplasm)
   Genes: Paeniclostridium_sordellii_AF05_25__.RAST.CDS.953

23. Palmitoyl-lipoteichoic acid synthesis n=24 unlinked D-alanine substituted
   24 D-alanine + 24 ATP + Palmitoyllipoteichoic acid (n=24), linked, unsubstituted => 24 AMP + 24 H2O + Palmitoyllipoteichoic acid (n=24), linked, D-alanine substituted + 24 Diphosphate  (cytoplasm)
   Genes: Paeniclostridium_sordellii_AF05_25__.RAST.CDS.953

24. Stearoyl-lipoteichoic acid synthesis n=24 unlinked D-alanine substituted
   24 D-alanine + 24 ATP + Stearoyllipoteichoic acid (n=24), linked, unsubstituted => 24 AMP + 24 H2O + 24 Diphosphate + Stearoyllipoteichoic acid (n=24), linked, D-alanine substituted  (cytoplasm)
   Genes: Paeniclostridium_sordellii_AF05_25__.RAST.CDS.953

25. Anteisopentadecanoyl-lipoteichoic acid synthesis n=24 unlinked D-alanine substituted
   Anteisopentadecanoyllipoteichoic acid (n=24), linked, unsubstituted + 24 D-alanine + 24 ATP => Anteisopentadecanoyllipoteichoic acid (n=24), linked, D-alanine substituted + 24 AMP + 24 H2O + 24 Diphosphate  (cytoplasm)
   Genes: Paeniclostridium_sordellii_AF05_25__.RAST.CDS.953

26. Anteisoheptadecanoyl-lipoteichoic acid synthesis n=24 unlinked D-alanine substituted
   Anteisoheptadecanoyllipoteichoic acid (n=24), linked, unsubstituted + 24 D-alanine + 24 ATP => Anteisoheptadecanoyllipoteichoic acid (n=24), linked, D-alanine substituted + 24 AMP + 24 H2O + 24 Diphosphate  (cytoplasm)
   Genes: Paeniclostridium_sordellii_AF05_25__.RAST.CDS.953

27. Isotetradecanoyl-lipoteichoic acid synthesis n=24 unlinked D-alanine substituted
   24 D-alanine + 24 ATP + Isotetradecanoyllipoteichoic acid (n=24), linked, unsubstituted => 24 AMP + 24 H2O + Isotetradecanoyllipoteichoic acid (n=24), linked, D-alanine substituted + 24 Diphosphate  (cytoplasm)
   Genes: Paeniclostridium_sordellii_AF05_25__.RAST.CDS.953

28. Isopentadecanoyl-lipoteichoic acid synthesis n=24 unlinked D-alanine substituted
   24 D-alanine + 24 ATP + Isopentadecanoyllipoteichoic acid (n=24), linked, unsubstituted => 24 AMP + 24 H2O + Isopentadecanoyllipoteichoic acid (n=24), linked, D-alanine substituted + 24 Diphosphate  (cytoplasm)
   Genes: Paeniclostridium_sordellii_AF05_25__.RAST.CDS.953

29. Isohexadecanoyl-lipoteichoic acid synthesis n=24 unlinked D-alanine substituted
   24 D-alanine + 24 ATP + Isohexadecanoyllipoteichoic acid (n=24), linked, unsubstituted => 24 AMP + 24 H2O + Isohexadecanoyllipoteichoic acid (n=24), linked, D-alanine substituted + 24 Diphosphate  (cytoplasm)
   Genes: Paeniclostridium_sordellii_AF05_25__.RAST.CDS.953

30. Isoheptadecanoyl-lipoteichoic acid synthesis n=24 unlinked D-alanine substituted
   24 D-alanine + 24 ATP + Isoheptadecanoyllipoteichoic acid (n=24), linked, unsubstituted => 24 AMP + 24 H2O + Isoheptadecanoyllipoteichoic acid (n=24), linked, D-alanine substituted + 24 Diphosphate  (cytoplasm)
   Genes: Paeniclostridium_sordellii_AF05_25__.RAST.CDS.953

31. UDP-N-acetylenolpyruvoylglucosamine reductase, EC 1.1.1.158
   H+ + NADPH + UDP-N-acetyl-3-O-(1-carboxyvinyl)-D-glucosamine => NADP+ + UDP-N-acetylmuramate  (cytoplasm)
   Genes: Paeniclostridium_sordellii_AF05_25__.RAST.CDS.2248

32. UDP-N-acetylmuramoyl-L-alanine synthetase, EC 6.3.2.8
   L-alanine + ATP + UDP-N-acetylmuramate => ADP + H+ + phosphate + UDP-N-acetylmuramoyl-L-alanine  (cytoplasm)
   Genes: Paeniclostridium_sordellii_AF05_25__.RAST.CDS.842

33. UDP-N-acetylmuramoyl-L-alanyl-D-glutamate synthetase, EC 6.3.2.9
   ATP + D-Glutamate + UDP-N-acetylmuramoyl-L-alanine => ADP + H+ + phosphate + UDP-N-acetylmuramoyl-L-alanyl-D-glutamate  (cytoplasm)
   Genes: Paeniclostridium_sordellii_AF05_25__.RAST.CDS.123

34. UDP-N-acetylmuramoyl-L-alanyl-D-glutamyl-meso-2,6-diaminopimelate synthetase, EC 6.3.2.13
   meso-2,6-Diaminoheptanedioate + ATP + UDP-N-acetylmuramoyl-L-alanyl-D-glutamate => ADP + H+ + phosphate + UDP-N-acetylmuramoyl-L-alanyl-D-gamma-glutamyl-meso-2,6-diaminopimelate  (cytoplasm)
   Genes: Paeniclostridium_sordellii_AF05_25__.RAST.CDS.135

35. UDP-N-acetylmuramoyl-L-alanyl-D-glutamyl-meso-2,6-diaminopimeloyl-D-alanyl-D-alanine synthetase, EC 6.3.2.15
   D-Alanyl-D-alanine + ATP + UDP-N-acetylmuramoyl-L-alanyl-D-gamma-glutamyl-meso-2,6-diaminopimelate => ADP + H+ + phosphate + UDP-N-acetylmuramoyl-L-alanyl-D-glutamyl-meso-2,6-diaminopimeloyl-D-alanyl-D-alanine  (cytoplasm)

36. Undecaprenyl diphosphate synthase, EC 2.5.1.31
   Farnesyl diphosphate + 8 Isopentenyl diphosphate => 8 Diphosphate + Undecaprenyl diphosphate  (cytoplasm)
   Genes: Paeniclostridium_sordellii_AF05_25__.RAST.CDS.168 or Paeniclostridium_sordellii_AF05_25__.RAST.CDS.1759

37. URFGTT, EC 2.1.1.-
   2-Octaprenyl-6-methoxy-1,4-benzoquinone + S-Adenosyl-L-methionine => 2-Octaprenyl-3-methyl-6-methoxy-1,4-benzoquinone + S-Adenosyl-L-homocysteine + H+  (cytoplasm)
   Genes: Paeniclostridium_sordellii_AF05_25__.RAST.CDS.307

Genes: Paeniclostridium_sordellii_AF05_25__.RAST.CDS.949, Paeniclostridium_sordellii_AF05_25__.RAST.CDS.953, Paeniclostridium_sordellii_AF05_25__.RAST.CDS.951, Paeniclostridium_sordellii_AF05_25__.RAST.CDS.950, Paeniclostridium_sordellii_AF05_25__.RAST.CDS.839, Paeniclostridium_sordellii_AF05_25__.RAST.CDS.100, Paeniclostridium_sordellii_AF05_25__.RAST.CDS.47, Paeniclostridium_sordellii_AF05_25__.RAST.CDS.124, Paeniclostridium_sordellii_AF05_25__.RAST.CDS.2765, Paeniclostridium_sordellii_AF05_25__.RAST.CDS.3090, Paeniclostridium_sordellii_AF05_25__.RAST.CDS.663, Paeniclostridium_sordellii_AF05_25__.RAST.CDS.197, Paeniclostridium_sordellii_AF05_25__.RAST.CDS.2329, Paeniclostridium_sordellii_AF05_25__.RAST.CDS.135, Paeniclostridium_sordellii_AF05_25__.RAST.CDS.121, Paeniclostridium_sordellii_AF05_25__.RAST.CDS.123, Paeniclostridium_sordellii_AF05_25__.RAST.CDS.842, Paeniclostridium_sordellii_AF05_25__.RAST.CDS.2248, Paeniclostridium_sordellii_AF05_25__.RAST.CDS.1891, Paeniclostridium_sordellii_AF05_25__.RAST.CDS.168, Paeniclostridium_sordellii_AF05_25__.RAST.CDS.1759, Paeniclostridium_sordellii_AF05_25__.RAST.CDS.307

Subsystem: Cell wall biosynthesis